A KEGG organism pathway
Organism: Hydrogenophaga crocea (Prokaryotes > Bacteria > Betaproteobacteria > Hydrogenophaga)
Derived from the reference map by orthology, which does not show that the pathway is active here.

Reaction sequence 1:
1) Terephthalate => (3S,4R)-3,4-Dihydroxycyclohexa-1,5-diene-1,4-dicarboxylate. Terephthalate + Oxygen + NADH + H+ <=> (3S,4R)-3,4-Dihydroxycyclohexa-1,5-diene-1,4-dicarboxylate + NAD+ (R05148, EC 1.14.12.15). Catalysed by terephthalate 1,2-dioxygenase oxygenase component alpha subunit: G9Q37_15485.
2) (3S,4R)-3,4-Dihydroxycyclohexa-1,5-diene-1,4-dicarboxylate => 3,4-Dihydroxybenzoate. (3S,4R)-3,4-Dihydroxycyclohexa-1,5-diene-1,4-dicarboxylate + NAD+ <=> 3,4-Dihydroxybenzoate + CO2 + NADH + H+ (R01633, EC 1.3.1.53). Catalysed by 1,2-dihydroxy-3,5-cyclohexadiene-1,4-dicarboxylate dehydrogenase: G9Q37_15440.

Further reactions:
Phthalate => cis-4,5-Dihydroxycyclohexa-1(6),2-diene-1,2-dicarboxylate. Phthalate + Oxygen + NADH + H+ <=> cis-4,5-Dihydroxycyclohexa-1(6),2-diene-1,2-dicarboxylate + NAD+ (R03630, EC 1.14.12.7). Catalysed by phthalate 4,5-dioxygenase: G9Q37_05785.
3,4-Dihydroxybenzoate => 4-Carboxy-2-hydroxymuconate semialdehyde. 3,4-Dihydroxybenzoate + Oxygen <=> 4-Carboxy-2-hydroxymuconate semialdehyde (R01632, EC 1.13.11.8). Catalysed by protocatechuate 4,5-dioxygenase, alpha chain: ligA (G9Q37_09995); protocatechuate 4,5-dioxygenase, beta chain: G9Q37_09990.

Name of this pathway: Polycyclic aromatic hydrocarbon degradation - Hydrogenophaga crocea
KEGG pathway hcz00624
Class: Metabolism > Xenobiotics biodegradation and metabolism
